MapMan bin: Protein modification > ADP-ribosylation
Species: Zostera marina
Database: MapMan bin assignment (PLAZA 5.0)
Identifier: 18.5
Parent bin: Protein modification
Child terms with annotated genes: Protein modification > ADP-ribosylation > protein ADP-ribosyltransferase (PARP) (2); Protein modification > ADP-ribosylation > poly(ADP-ribose) glycohydrolase (PARG) (1)

Protein modification > ADP-ribosylation > protein ADP-ribosyltransferase (PARP) (2):
- Zosma01g33370
- Zosma01g22050

Protein modification > ADP-ribosylation > poly(ADP-ribose) glycohydrolase (PARG) (1):
- Zosma05g01700
